EMBL GEMs Pontibacter actiniarum DSM 19842: Murein Biosynthesis
Organism: Pontibacter actiniarum DSM 19842
12 reactions and 9 genes.
The model file names no subsystems; reactions are grouped by the subsystem or pathway that their identifiers have in BiGG, VMH, KEGG or MetaCyc, so a group may be only a fragment of its pathway.

reaction | equation | compartment | EC | gene rule | PMID
N-Acetylneuraminate pyruvate-lyase | N-Acetyl-D-mannosamine + H2O + Phosphoenolpyruvate → N-Acetylneuraminate + Phosphate | cytosol | 2.5.1.56 | WP_025607604.1 | -
Murein D,D-carboxypeptidase (murein5p3p) (periplasm) | H2O + Two linked disacharide pentapeptide and tripeptide murein units (uncrosslinked, middle of chain) → D-Alanine + Two linked disacharide tetrapeptide and tripeptide murein units (uncrosslinked, middle of chain) | periplasm | 3.4.16.4 | WP_051364447.1 | -
Murein polymerizing transglycosylase | 2 Undecaprenyl-diphospho-N-acetylmuramoyl-(N-acetylglucosamine)-L-ala-D-glu-meso-2,6-diaminopimeloyl-D-ala-D-ala [cytosol] → 2 H+ [cytosol] + 2 Undecaprenyl diphosphate [cytosol] + Two linked disacharide pentapeptide murein units (uncrosslinked, middle of chain) [periplasm] | several | - | WP_025605653.1 or WP_025608473.1 or WP_025609302.1 or WP_084196241.1 or WP_084196249.1 | -
Murein crosslinking transpeptidase 1A:(A2pm->D-ala) (periplasm) | Two linked disacharide pentapeptide murein units (uncrosslinked, middle of chain) → D-Alanine + Two disacharide linked murein units, pentapeptide crosslinked tetrapeptide (A2pm->D-ala) (middle of chain) | periplasm | - | WP_025608473.1 or WP_025608910.1 or WP_025609302.1 or WP_084196241.1 | -
Murein D,D-carboxypeptidase (murein5px4p) (periplasm) | H2O + Two disacharide linked murein units, pentapeptide crosslinked tetrapeptide (A2pm->D-ala) (middle of chain) → D-Alanine + Two disacharide linked murein units, tetrapeptide corsslinked tetrapeptide (A2pm->D-ala) (middle of chain) | periplasm | 3.4.16.4 | WP_051364447.1 | -
Murein crosslinking transpeptidase 1B:(A2pm->A2pm) (periplasm) | Two linked disacharide pentapeptide murein units (uncrosslinked, middle of chain) → D-Alanyl-D-alanine + Two disacharide linked murein units, pentapeptide corsslinked tripeptide (A2pm->A2pm) (middle of chain) | periplasm | - | WP_025608473.1 or WP_025608910.1 or WP_025609302.1 or WP_084196241.1 | -
Murein L,D-carboxypeptidase (murein5px3p) (periplasm) | H2O + Two disacharide linked murein units, pentapeptide corsslinked tripeptide (A2pm->A2pm) (middle of chain) → D-Alanyl-D-alanine + Two disacharide linked murein units, tripeptide crosslinked tripeptide (A2pm->A2pm) (middle of chain) | periplasm | 3.4.17.13 | - | -
Murein D,D-carboxypeptidase (murein5p5p) (periplasm) | H2O + Two linked disacharide pentapeptide murein units (uncrosslinked, middle of chain) → D-Alanine + Two linked disacharide pentapeptide and tetrapeptide murein units (uncrosslinked, middle of chain) | periplasm | 3.4.16.4 | WP_051364447.1 | -
Murein D,D-carboxypeptidase (murein5p4p) (periplasm) | H2O + Two linked disacharide pentapeptide and tetrapeptide murein units (uncrosslinked, middle of chain) → D-Alanine + Two linked disacharide tetrapeptide murein units (uncrosslinked, middle of chain) | periplasm | 3.4.16.4 | WP_051364447.1 | -
Murein polymerizing transglycosylase 2 (three linked units) | Undecaprenyl-diphospho-N-acetylmuramoyl-(N-acetylglucosamine)-L-ala-D-glu-meso-2,6-diaminopimeloyl-D-ala-D-ala [cytosol] + Two linked disacharide pentapeptide murein units (uncrosslinked, middle of chain) [periplasm] → H+ [cytosol] + Undecaprenyl diphosphate [cytosol] + Three linked disacharide pentapeptide murein units (uncrosslinked, middle of chain) [periplasm] | several | - | WP_025604053.1 or WP_025608473.1 or WP_025609302.1 or WP_084196241.1 | -
Murein crosslinking transpeptidase 1A:(A2pm->D-ala) (periplasm) | Three linked disacharide pentapeptide murein units (uncrosslinked, middle of chain) → 2 D-Alanine + Three disacharide linked murein units (pentapeptide crosslinked tetrapeptide (A2pm->D-ala) tetrapeptide corsslinked tetrapeptide (A2pm->D-ala)) (middle of chain) | periplasm | - | WP_025608473.1 or WP_025608910.1 or WP_025609302.1 or WP_084196241.1 | -
Murein D,D-carboxypeptidase (murein5px4px4p) (periplasm) | H2O + Three disacharide linked murein units (pentapeptide crosslinked tetrapeptide (A2pm->D-ala) tetrapeptide corsslinked tetrapeptide (A2pm->D-ala)) (middle of chain) → D-Alanine + Three disacharide linked murein units (tetrapeptide crosslinked tetrapeptide (A2pm->D-ala) & tetrapeptide corsslinked tetrapeptide (A2pm->D-ala)) (middle of chain) | periplasm | 3.4.16.4 | WP_051364447.1 | -

Genes: WP_025607604.1, WP_025608473.1, WP_025608910.1, WP_025609302.1, WP_084196241.1, WP_051364447.1, WP_025605653.1, WP_084196249.1, WP_025604053.1